Organism: Daucus carota
Source: MapMan bin assignment (PLAZA 5.0)

Genes assigned to this bin (1):
- DCAR_015330

MapMan bin: Protein modification > phosphorylation > AGC protein kinase superfamily > protein kinase (AGC-VI/PKA)
Identifier: 18.4.6.3
Parent bin: Protein modification > phosphorylation > AGC protein kinase superfamily
